A KEGG organism pathway
Organism: Tenacibaculum singaporense (Prokaryotes > Bacteria > Bacteroidota > Tenacibaculum)
Genes are placed on KEGG's reference pathway by orthology. The organism may not use every step.

[Genes]
* D6T69_11625: peptidylprolyl isomerase [K03767; EC 5.2.1.8]

This pathway is Viral life cycle - HIV-1 - Tenacibaculum singaporense.
KEGG pathway tsig03250
Class: Genetic Information Processing > Information processing in viruses
